L-rhamnose degradation in Gracilibacillus halophilus YIM-C55.5

Class: Carbohydrate degradation. Proteins placed by automatic annotation (unreviewed entries).

Sub-pathway: glycerone phosphate from L-rhamnose
Step 1 of 3: L-rhamnose isomerase (EC 5.3.1.14). Genes: rhaA (J416_08047, N4W9Q0)
  L-rhamnopyranose = L-rhamnulose [RHEA:23160]
